RNA processing > organelle machinery > pre-mRNA splicing > mitochondrial RNA splicing > splicing factor (SLO3)
Secale cereale, MapMan bin assignment (PLAZA 5.0)

Identifier: 16.11.4.2.6
Parent bin: RNA processing > organelle machinery > pre-mRNA splicing > mitochondrial RNA splicing

Genes assigned to this bin (1):
- GWHGASIY040740
